ecModel (Yeast-Species-GEMs, ec_Kluyveromyces_marxianus_GEM): RNA degradation
Organism: Kluyveromyces marxianus
4 reactions and 6 genes.

1. phosphofructokinase (No1)
   ATP + D-fructose 6-phosphate + 7.7809e-07 prot_W0T4J4 => ADP + D-fructose 1,6-bisphosphate + H+  (cytoplasm)
   Genes: PFK1 [W0T4J4_KLUMD]

2. phosphofructokinase (s7p) (No1)
   ATP + sedoheptulose 7-phosphate + 7.7809e-07 prot_W0T4J4 => ADP + H+ + sedoheptulose 1,7-bisphosphate  (cytoplasm)
   Genes: PFK1 [W0T4J4_KLUMD]

3. enolase, EC 4.2.1.11
   2-phospho-D-glyceric acid => H2O + phosphoenolpyruvate  (cytoplasm)
   Genes: ERR2 [W0T7K9_KLUMD] or ENO1 [YGR254W] or ENO2 [YHR174W] or ERR3 [YMR323W] or ERR1 [YOR393W]

4. enolase (reversible), EC 4.2.1.11
   H2O + phosphoenolpyruvate => 2-phospho-D-glyceric acid  (cytoplasm)
   Genes: ERR2 [W0T7K9_KLUMD] or ENO1 [YGR254W] or ENO2 [YHR174W] or ERR3 [YMR323W] or ERR1 [YOR393W]